A0A0G2JXZ6
Organism: Rattus norvegicus (translated from human by orthology)
Evidence: text mining, prediction, high-throughput screens or automatic expansion of pathway diagrams; not curated as such by hand
Identifier: A0A0G2JXZ6

Text-mined or predicted regulation:
- Transcription factors without a cited paper, each regulates transcription of A0A0G2JXZ6: Esr1 [PAZAR, DoRothEA confidence D]